# Cytoskeleton organisation > microtubular network > microtubule Tubulin heterodimer formation > gamma-Tubulin Ring Complex (gamma-TuRC) > component GCP3

Organism: Tarenaya hassleriana
Source: MapMan bin assignment (PLAZA 5.0)

Genes assigned to this bin (2):
- THA.LOC104799286
- THA.LOC104809935

Identifier: 20.1.2.1.3
Parent bin: Cytoskeleton organisation > microtubular network > microtubule Tubulin heterodimer formation > gamma-Tubulin Ring Complex (gamma-TuRC)
